Complex: Predicted complex LEMD3-SEMA4A-TMEM192
Organism: Homo sapiens
Complex Portal accession: CPX-17422

Components:
TMEM192 (Transmembrane protein 192, UniProt Q8IY95)
SEMA4A (Semaphorin-4A, UniProt Q9H3S1)
LEMD3 (Inner nuclear membrane protein Man1, UniProt Q9Y2U8)

hu.MAP: huMAP3_10923.1
Evidence: machine learning method evidence used in automatic assertion (ECO:0008004)